Os09g0394900
Organism: Oryza sativa Japonica Group

Receptors in cell-cell communication lists:
1. C7J409: listed by PlantPhoneDB; from orthologs
2. Os01g0364100: listed by PlantPhoneDB; from orthologs
3. Os02g0111600: listed by PlantPhoneDB; from orthologs
4. Os02g0807800: listed by PlantPhoneDB; from orthologs
5. Os03g0225700: listed by PlantPhoneDB; from orthologs
6. Os06g0170100: listed by PlantPhoneDB; from orthologs
7. Os06g0705200: listed by PlantPhoneDB; from orthologs
8. Os09g0561600: listed by PlantPhoneDB; from orthologs
9. Os09g0562600: listed by PlantPhoneDB; from orthologs
10. Q0DJ78: listed by PlantPhoneDB; from orthologs
11. Q0J111: listed by PlantPhoneDB; from orthologs
12. Q0J4N7: listed by PlantPhoneDB; from orthologs
13. Q0J9H6: listed by PlantPhoneDB; from orthologs
14. Q5VSC1: listed by PlantPhoneDB; from orthologs
15. Q5W6V9: listed by PlantPhoneDB; from orthologs
16. Q5Z8A9: listed by PlantPhoneDB; from orthologs
17. Q5Z8U0: listed by PlantPhoneDB; from orthologs
18. Q653C0: listed by PlantPhoneDB; from orthologs
19. Q653D0: listed by PlantPhoneDB; from orthologs
20. Q653D1: listed by PlantPhoneDB; from orthologs
21. Q6K1S9: listed by PlantPhoneDB; from orthologs
22. Q6K4J3: listed by PlantPhoneDB; from orthologs
23. Q6Z8Y6: listed by PlantPhoneDB; from orthologs
24. Q6ZK05: listed by PlantPhoneDB; from orthologs
25. Q6ZK06: listed by PlantPhoneDB; from orthologs
26. Q7XKV8: listed by PlantPhoneDB; from orthologs
27. Q7XMP2: listed by PlantPhoneDB; from orthologs
28. Q84SY9: listed by PlantPhoneDB; from orthologs